Organism: Oryza brachyantha
Source: PlantRegMap
Method: promoter scan with the factor's binding motif, no further support

Genes with the motif in their promoter (165):
OB04G15490 OB04G11260 EPlOBRG00000000119 OB0056G10020 OB01G42850 OB10G26570 OB04G11400 OB0146G10010 OB10G10170 OB02G27530 OB03G30750 OB05G34460 OB07G11950 OB11G19590 OB08G17710 OB09G13240 OB12G22340 OB01G24960 OB04G15050 OB10G11840 OB02G41800 OB10G13270 OB02G27000 OB11G18700 OB11G20650
OB11G14090 OB03G26980 EPlOBRG00000001241 OB12G18850 EPlOBRG00000001951 OB11G12890 OB06G20190 OB04G34680 OB08G23290 OB02G24050 OB02G42650 OB10G13920 OB10G15220 OB06G24450 OB07G14900 OB06G22810 OB10G10060 OB06G32910 OB01G21450 OB02G25820 OB03G21640 OB04G12770 OB06G23620 OB02G38870 OB03G14380
OB12G19110 OB03G35100 OB04G16430 OB01G32000 OB09G12530 OB05G31670 OB04G17770 OB06G15550 OB11G27860 OB08G28160 OB06G35200 OB06G24530 OB11G22000 OB01G26250 OB04G15170 OB01G54330 OB0037G10500 OB01G34890 OB10G14270 OB04G19260 OB06G30990 OB01G11050 OB05G32370 OB01G17940 OB02G42660
OB09G19780 OB10G10110 OB12G10020 OB07G32570 OB03G47290 OB05G27280 OB06G12600 OB07G26970 OB08G22010 OB04G17920 EPlOBRG00000001116 OB10G13850 OB0094G10010 OB06G16150 OB01G10530 OB02G25330 EPlOBRG00000001519 OB03G36890 OB03G15290 OB11G12720 OB04G19120 OB07G26010 OB01G29540 OB10G18460 OB09G15020
OB03G37610 OB12G18770 OB10G14990 OB02G12850 OB02G20360 OB10G15870 OB01G25540 OB02G20430 OB01G21110 OB10G19040 OB07G10450 OB03G30420 OB08G14760 OB11G16880 OB07G21580 OB06G32210 OB09G21840 OB0136G10040 OB0093G10030 OB10G23940 OB05G21320 OB03G47570 OB02G26990 OB12G13600 OB04G37350
OB06G33230 OB0037G10460 OB08G12260 OB09G19450 OB06G25390 OB03G38940 OB11G11720 OB03G30840 OB12G17590 OB07G25110 EPlOBRG00000000562 OB03G18350 OB06G12800 OB03G12620 OB02G13300 OB07G11960 OB06G24090 OB07G12970 OB12G23420 EPlOBRG00000000729 OB06G22180 OB0320G10010 OB01G26970 OB03G20000 OB03G15280
OB03G26140 OB04G34100 OB12G13820 OB10G22780 OB01G14380 OB01G13520 OB0041G10030 OB06G20540 OB09G13090 OB02G19260 OB05G18880 OB04G34570 OB02G28850 OB01G54320 OB06G29950

Regulon: OB03G34470 targets
